One carbon pool by folate - Gorilla gorilla gorilla (western lowland gorilla)
KEGG pathway ggo00670
Organism: Gorilla gorilla gorilla (western lowland gorilla) (Eukaryotes > Animals > Mammals > Primates)
Genes are placed on KEGG's reference pathway by orthology. The organism may not use every step.
Class: Metabolism > Metabolism of cofactors and vitamins

C1-unit interconversion, eukaryotes (module M00141, complete in this genome)
1. Tetrahydrofolate <=> 5,10-Methylenetetrahydrofolate. 5,10-Methylenetetrahydrofolate + Glycine + H2O <=> Tetrahydrofolate + L-Serine (R00945, EC 2.1.2.1). Catalysed by glycine hydroxymethyltransferase: SHMT1 (101125073), SHMT2 (101134424).
2. 5,10-Methylenetetrahydrofolate <=> 5,10-Methenyltetrahydrofolate. 5,10-Methylenetetrahydrofolate + NADP+ <=> 5,10-Methenyltetrahydrofolate + NADPH (R01220, EC 1.5.1.5). Catalysed by methylenetetrahydrofolate dehydrogenase (NADP+) / methenyltetrahydrofolate cyclohydrolase / formyltetrahydrofolate synthetase: MTHFD1 (101145772). Alternatively: 5,10-Methylenetetrahydrofolate + NAD+ <=> 5,10-Methenyltetrahydrofolate + NADH (R01218, EC 1.5.1.15). Catalysed by methylenetetrahydrofolate dehydrogenase(NAD+) / 5,10-methenyltetrahydrofolate cyclohydrolase: MTHFD2L (101139170), MTHFD2 (101146472).
3. 5,10-Methenyltetrahydrofolate <=> 10-Formyltetrahydrofolate. 5,10-Methenyltetrahydrofolate + H2O <=> 10-Formyltetrahydrofolate + H+ (R01655, EC 3.5.4.9). Catalysed by methylenetetrahydrofolate dehydrogenase (NADP+) / methenyltetrahydrofolate cyclohydrolase / formyltetrahydrofolate synthetase: MTHFD1; methylenetetrahydrofolate dehydrogenase(NAD+) / 5,10-methenyltetrahydrofolate cyclohydrolase: MTHFD2L, MTHFD2.
4. 10-Formyltetrahydrofolate <=> Tetrahydrofolate. Tetrahydrofolate + Formate + ATP <=> ADP + Orthophosphate + 10-Formyltetrahydrofolate (R00943, EC 6.3.4.3). Catalysed by methylenetetrahydrofolate dehydrogenase (NADP+) / methenyltetrahydrofolate cyclohydrolase / formyltetrahydrofolate synthetase: MTHFD1.

Further reactions
- 5-Methyltetrahydrofolate <=> Tetrahydrofolate. 5-Methyltetrahydrofolate + L-Homocysteine <=> Tetrahydrofolate + L-Methionine (R00946, EC 2.1.1.13). Catalysed by 5-methyltetrahydrofolate--homocysteine methyltransferase: MTR (101148736).
- Tetrahydrofolate <=> 5,10-Methylenetetrahydrofolate. [Protein]-S8-aminomethyldihydrolipoyllysine + Tetrahydrofolate <=> Dihydrolipoylprotein + 5,10-Methylenetetrahydrofolate + Ammonia (R04125, EC 2.1.2.10). Catalysed by glycine cleavage system T protein (aminomethyltransferase): AMT (101135853).
- 5,10-Methylenetetrahydrofolate => 5-Methyltetrahydrofolate. 5-Methyltetrahydrofolate + NADP+ <=> 5,10-Methylenetetrahydrofolate + NADPH + H+ (R01224, EC 1.5.1.53). Catalysed by methylenetetrahydrofolate reductase (NADPH): MTHFR (101134157).
- 5,10-Methylenetetrahydrofolate <=> Dihydrofolate. dUMP + 5,10-Methylenetetrahydrofolate <=> Dihydrofolate + dTMP (R02101, EC 2.1.1.45). Catalysed by thymidylate synthase: TYMS (101148056).
- Dihydrofolate <=> Tetrahydrofolate. Tetrahydrofolate + NAD+ <=> Dihydrofolate + NADH + H+ (R00936, EC 1.5.1.3). Catalysed by dihydrofolate reductase: DHFR (101124835), DHFR2 (101149577).
- Dihydrofolate <=> Tetrahydrofolate. Tetrahydrofolate + NADP+ <=> Dihydrofolate + NADPH + H+ (R00939, EC 1.5.1.3). Catalysed by dihydrofolate reductase: DHFR, DHFR2.
- 5,10-Methenyltetrahydrofolate => Folinic acid. Folinic acid <=> 5,10-Methenyltetrahydrofolate + H2O (R02300, EC 2.1.2.10). Catalysed by glycine cleavage system T protein (aminomethyltransferase): AMT.
- Folinic acid => 5,10-Methenyltetrahydrofolate. ATP + Folinic acid + H+ <=> ADP + Orthophosphate + 5,10-Methenyltetrahydrofolate (R02301, EC 6.3.3.2). Catalysed by 5-formyltetrahydrofolate cyclo-ligase: MTHFS (101149004).
- 5,10-Methenyltetrahydrofolate => Tetrahydrofolate. 5'-Phosphoribosylglycinamide + 5,10-Methenyltetrahydrofolate + H2O <=> 5'-Phosphoribosyl-N-formylglycinamide + Tetrahydrofolate (R04326, EC 2.1.2.2). Catalysed by phosphoribosylamine--glycine ligase / phosphoribosylglycinamide formyltransferase / phosphoribosylformylglycinamidine cyclo-ligase: GART (101142154).
- 10-Formyltetrahydrofolate => Tetrahydrofolate. 10-Formyltetrahydrofolate + NADP+ + H2O <=> Tetrahydrofolate + CO2 + NADPH + H+ (R00941, EC 1.5.1.6). Catalysed by formyltetrahydrofolate dehydrogenase: ALDH1L2 (101139377), ALDH1L1 (101134299).
- 10-Formyltetrahydrofolate => Tetrahydrofolate. L-Methionyl-tRNA + 10-Formyltetrahydrofolate <=> Tetrahydrofolate + N-Formylmethionyl-tRNA (R03940, EC 2.1.2.9). Catalysed by methionyl-tRNA formyltransferase: MTFMT (101152131).
- 10-Formyltetrahydrofolate <=> Tetrahydrofolate. 10-Formyltetrahydrofolate + 5'-Phosphoribosylglycinamide <=> Tetrahydrofolate + 5'-Phosphoribosyl-N-formylglycinamide (R04325, EC 2.1.2.2). Catalysed by phosphoribosylamine--glycine ligase / phosphoribosylglycinamide formyltransferase / phosphoribosylformylglycinamidine cyclo-ligase: GART.
- 10-Formyltetrahydrofolate <=> Tetrahydrofolate. 10-Formyltetrahydrofolate + 1-(5'-Phosphoribosyl)-5-amino-4-imidazolecarboxamide <=> Tetrahydrofolate + 1-(5'-Phosphoribosyl)-5-formamido-4-imidazolecarboxamide (R04560, EC 2.1.2.3). Catalysed by phosphoribosylaminoimidazolecarboxamide formyltransferase / IMP cyclohydrolase: ATIC (101139509).
- Folate => Tetrahydrofolate. Tetrahydrofolate + 2 NAD+ <=> Folate + 2 NADH + 2 H+ (R00937, EC 1.5.1.3). Catalysed by dihydrofolate reductase: DHFR, DHFR2.
- Folate => Tetrahydrofolate. Tetrahydrofolate + 2 NADP+ <=> Folate + 2 NADPH + 2 H+ (R00940, EC 1.5.1.3). Catalysed by dihydrofolate reductase: DHFR, DHFR2.
- Folate <=> Dihydrofolate. Dihydrofolate + NAD+ <=> Folate + NADH + H+ (R02235, EC 1.5.1.3). Catalysed by dihydrofolate reductase: DHFR, DHFR2.
- Folate <=> Dihydrofolate. Dihydrofolate + NADP+ <=> Folate + NADPH + H+ (R02236, EC 1.5.1.3). Catalysed by dihydrofolate reductase: DHFR, DHFR2.

Modules complete in this genome
- Methionine degradation (M00035)
- C1-unit interconversion, eukaryotes (M00141)
- Cysteine biosynthesis, homocysteine + serine => cysteine (M00338)
- Betaine biosynthesis, choline => betaine (M00555)
- Glycine cleavage system (M00621)
- Betaine metabolism, animals, betaine => glycine (M00974)
